IMP biosynthesis via salvage pathway in Rathayibacter tanaceti

Class: Purine metabolism. Proteins placed by automatic annotation (unreviewed entries).

Sub-pathway: IMP from hypoxanthine
Step 1 of 1: hypoxanthine phosphoribosyltransferase (EC 2.4.2.8). Genes: hpt (ACH61_02932, A0A166H599)
  IMP + diphosphate = hypoxanthine + 5-phospho-alpha-D-ribose 1-diphosphate [RHEA:17973]
  GMP + diphosphate = guanine + 5-phospho-alpha-D-ribose 1-diphosphate [RHEA:25424]
